Organism: Sulfitobacter sabulilitoris. Proteins placed by automatic annotation (unreviewed entries).

Member: D-alanine--D-alanine ligase (EC 6.3.2.4). Genes: ddl (FDT80_05420, A0A5S3PKV0)
  2 D-alanine + ATP = D-alanyl-D-alanine + ADP + phosphate + H(+) [RHEA:11224]
Member: UDP-N-acetylmuramate dehydrogenase (EC 1.3.1.98). Genes: murB (FDT80_05425, A0A5S3PKQ8)
  UDP-N-acetyl-alpha-D-muramate + NADP(+) = UDP-N-acetyl-3-O-(1-carboxyvinyl)-alpha-D-glucosamine + NADPH + H(+) [RHEA:12248]
Member: glutamate racemase (EC 5.1.1.3). Genes: murI (FDT80_04720, A0A5S3PMW6)
  L-glutamate = D-glutamate [RHEA:12813]
Member: UDP-N-acetylmuramoyl-L-alanine--D-glutamate ligase (EC 6.3.2.9). Genes: murD (FDT80_05465, A0A5S3PL21)
  UDP-N-acetyl-alpha-D-muramoyl-L-alanine + D-glutamate + ATP = UDP-N-acetyl-alpha-D-muramoyl-L-alanyl-D-glutamate + ADP + phosphate + H(+) [RHEA:16429]
Member: UDP-N-acetylglucosamine 1-carboxyvinyltransferase (EC 2.5.1.7). Genes: murA (FDT80_15385, A0A5S3PC04)
  phosphoenolpyruvate + UDP-N-acetyl-alpha-D-glucosamine = UDP-N-acetyl-3-O-(1-carboxyvinyl)-alpha-D-glucosamine + phosphate [RHEA:18681]
Member: UDP-N-acetylmuramate--L-alanine ligase (EC 6.3.2.8). Genes: murC (FDT80_05445, A0A5S3PKQ9)
  UDP-N-acetyl-alpha-D-muramate + L-alanine + ATP = UDP-N-acetyl-alpha-D-muramoyl-L-alanine + ADP + phosphate + H(+) [RHEA:23372]
Member: UDP-N-acetylmuramoyl-L-alanyl-D-glutamate--2,6-diaminopimelate ligase (EC 6.3.2.13). Genes: murE (FDT80_05485, A0A5S3PR43)
  UDP-N-acetyl-alpha-D-muramoyl-L-alanyl-D-glutamate + meso-2,6-diaminopimelate + ATP = UDP-N-acetyl-alpha-D-muramoyl-L-alanyl-gamma-D-glutamyl-meso-2,6-diaminopimelate + ADP + phosphate + H(+) [RHEA:23676]
Member: peptidoglycan glycosyltransferase (EC 2.4.99.28). Genes: rodA (FDT80_14720, A0A5S3PC06), pbpC (FDT80_09310, A0A5S3PEL9), mtgA (FDT80_10495, A0A5S3PF78), FDT80_10985 (A0A5S3PKP6), FDT80_02120 (A0A5S3QBE0)
  [GlcNAc-(1->4)-Mur2Ac(oyl-L-Ala-gamma-D-Glu-L-Lys-D-Ala-D-Ala)](n)-di-trans,octa-cis-undecaprenyl diphosphate + beta-D-GlcNAc-(1->4)-Mur2Ac(oyl-L-Ala-gamma-D-Glu-L-Lys-D-Ala-D-Ala)-di-trans,octa-cis-undecaprenyl diphosphate = [GlcNAc-(1->4)-Mur2Ac(oyl-L-Ala-gamma-D-Glu-L-Lys-D-Ala-D-Ala)](n+1)-di-trans,octa-cis-undecaprenyl diphosphate + di-trans,octa-cis-undecaprenyl diphosphate + H(+) [RHEA:23708]
Member: UDP-N-acetylmuramoyl-tripeptide--D-alanyl-D-alanine ligase (EC 6.3.2.10). Genes: murF (FDT80_05480, A0A5S3PKR8)
  D-alanyl-D-alanine + UDP-N-acetyl-alpha-D-muramoyl-L-alanyl-gamma-D-glutamyl-meso-2,6-diaminopimelate + ATP = UDP-N-acetyl-alpha-D-muramoyl-L-alanyl-gamma-D-glutamyl-meso-2,6-diaminopimeloyl-D-alanyl-D-alanine + ADP + phosphate + H(+) [RHEA:28374]
Member: phospho-N-acetylmuramoyl-pentapeptide-transferase (EC 2.7.8.13). Genes: mraY (FDT80_05475, A0A5S3PKW1)
  UDP-N-acetyl-alpha-D-muramoyl-L-alanyl-gamma-D-glutamyl-meso-2,6-diaminopimeloyl-D-alanyl-D-alanine + di-trans,octa-cis-undecaprenyl phosphate = di-trans,octa-cis-undecaprenyl diphospho-N-acetyl-alpha-D-muramoyl-L-alanyl-D-glutamyl-meso-2,6-diaminopimeloyl-D-alanyl-D-alanine + UMP [RHEA:28386]
Member: undecaprenyldiphospho-muramoylpentapeptide beta-N-acetylglucosaminyltransferase (EC 2.4.1.227). Genes: murG (FDT80_05450, A0A5S3PKT4)
  di-trans,octa-cis-undecaprenyl diphospho-N-acetyl-alpha-D-muramoyl-L-alanyl-D-glutamyl-meso-2,6-diaminopimeloyl-D-alanyl-D-alanine + UDP-N-acetyl-alpha-D-glucosamine = di-trans,octa-cis-undecaprenyl diphospho-[N-acetyl-alpha-D-glucosaminyl-(1->4)]-N-acetyl-alpha-D-muramoyl-L-alanyl-D-glutamyl-meso-2,6-diaminopimeloyl-D-alanyl-D-alanine + UDP + H(+) [RHEA:31227]
Other members. Genes: murJ (FDT80_14625, A0A5S3PBL4), FDT80_08580 (A0A5S3PE59), FDT80_08910 (A0A5S3PEC9), FDT80_10165 (A0A5S3PF27), FDT80_10155 (A0A5S3PG38), FDT80_03150 (A0A5S3PMI8), FDT80_15880 (A0A5S3Q2T5), FDT80_14895 (A0A5S3Q3Q4)

Pathway: peptidoglycan biosynthesis (cell wall biogenesis) in Sulfitobacter sabulilitoris.
